A KEGG organism pathway
Organism: Clostridium cellulosi (Prokaryotes > Bacteria > Clostridia > unclassified Oscillospiraceae)
The steps and any description are KEGG's general ones. This genome's genes are matched to them by orthology.

Genes
  CCDG5_0621: putative DNA repair protein Cphy_1728 [K10979]
  CCDG5_0620: DNA ligase D [K01971; EC 6.5.1.1]

This pathway is Non-homologous end-joining - Clostridium cellulosi.
KEGG pathway ccel03450
Class: Genetic Information Processing > Replication and repair
